Heme A biosynthesis in Macrococcus brunensis

Class: Porphyrin-containing compound metabolism. Proteins placed by automatic annotation (unreviewed entries).

Sub-pathway: heme A from heme O
Step 1 of 1: heme a synthase (EC 1.17.99.9). Genes: ctaA (ERX27_01545, A0A4R6BG21)
  Fe(II)-heme o + 2 A + H2O = Fe(II)-heme a + 2 AH2 [RHEA:63388]
